Glycine biosynthesis in Ectopseudomonas guguanensis

Class: Amino-acid biosynthesis. Proteins placed by automatic annotation (unreviewed entries).

Sub-pathway: glycine from L-serine
Step 1 of 1: glycine hydroxymethyltransferase (EC 2.1.2.1). Genes: glyA (SAMN05216213_101495, A0A1H0L8L1), glyA (SAMN05216213_102287, A0A1H0N9W6), glyA (SAMN05216213_10474, A0A1H0T5Q5)
  (6R)-5,10-methylene-5,6,7,8-tetrahydrofolate + glycine + H2O = (6S)-5,6,7,8-tetrahydrofolate + L-serine [RHEA:15481]
